Organism: Brassica oleracea var. oleracea
Source: Boleracea_oleraceaCyc enzyme list, placed on PMN pathways by enzyme name (computationally predicted pathway/genome database)

Reactions in order:
1. (1S,2R)-1-C-(indol-3-yl)glycerol 3-phosphate => indole + D-glyceraldehyde 3-phosphate (EC 4.1.2.8)
   enzyme: indoleglycerol phosphate aldolase, encoded by Bo7g096410, Bo8g060150, Bo12188s010, Bo8g060170, Bo5g014860, Bo8g060180, Bo9g005950, Bo9g026140, Bo1g047920, Bo5g053510, Bo9g026130, Bo8g061190, Bo4g012850, Bo4g144050, Bo00955s010, Bo8g084800, Bo9g118850, Bo10640s010, Bo13554s010, Bo25135s010, Bo7g111250, Bo7g008330, Bo06574s010, Bo4g137300
2. indole + dioxygen + a reduced [NADPH-hemoprotein reductase] => indolin-2-one + an oxidized [NADPH-hemoprotein reductase] + H2O (EC 1.14.14.153)
   no enzyme is linked to this step in the database
3. indolin-2-one + dioxygen + a reduced [NADPH-hemoprotein reductase] => 3-hydroxyindolin-2-one + an oxidized [NADPH-hemoprotein reductase] + H2O (EC 1.14.14.157)
   no enzyme is linked to this step in the database
4. 3-hydroxyindolin-2-one + dioxygen + a reduced [NADPH-hemoprotein reductase] => HBOA + an oxidized [NADPH-hemoprotein reductase] + H2O (EC 1.14.14.109)
   no enzyme is linked to this step in the database
5. HBOA + dioxygen + a reduced [NADPH-hemoprotein reductase] => DIBOA + an oxidized [NADPH-hemoprotein reductase] + H2O + H+ (EC 1.14.14.110)
   no enzyme is linked to this step in the database
6. UDP-α-D-glucose + DIBOA => DIBOA-β-D-glucoside + UDP (EC 2.4.1.202)
   no enzyme is linked to this step in the database

Genes (24): Bo7g096410, Bo8g060150, Bo12188s010, Bo8g060170, Bo5g014860, Bo8g060180, Bo9g005950, Bo9g026140, Bo1g047920, Bo5g053510, Bo9g026130, Bo8g061190, Bo4g012850, Bo4g144050, Bo00955s010, Bo8g084800, Bo9g118850, Bo10640s010, Bo13554s010, Bo25135s010, Bo7g111250, Bo7g008330, Bo06574s010, Bo4g137300

The pathway described above is: DIBOA-glucoside biosynthesis

Identifier: PWY-6949
Synonyms: DIBOA biosynthesis; DIBOA-Glc biosynthesis
Pathway class: Phytoalexin Biosynthesis
Linked pathways: DIMBOA-glucoside biosynthesis
Expected taxonomic range: Magnoliopsida
Expected taxonomic range: Magnoliopsida
References: PMID 11556781, 10385992, 12620350, 9235894, 18192444, 19577780, 10804466, 12239364

Summary (from the reference record of this pathway):
General Background Benzoxazinoids were identified in the early 1960s as secondary metabolites of the grasses (including the major agricultural crops maize (Zea mays), wheat (Triticum aestivum), and rye (Secale cereale)) that function as natural pesticides and exhibit allelopathic properties [PMID 10804466]. Benzoxazinoids are synthesized in two subfamilies of the Poaceae and sporadically in single species of the dicots [PMID 19577780]. They play an important role in defense against pests such as insects, pathogenic fungi and bacteria. The most common benzoxazinoids are DIBOA and DIMBOA. Since the aglycone benzoxazinoids are autotoxic, they are stored in glucosylated forms that have reduced chemical reactivity [PMID 10804466]. The glucosides are stored in the vacuoles [PMID 12239364]. This allows the plants to store the toxic compounds in anticipation of pathogen attacks, prompting the suggestion to name these compounds "phytoanticipins". About This Pathway The synthesis of benzoxazinoids starts with the cleavage of indole-3-glycerol phosphate (an intermediate in tryptophan biosynthesis) to form indole. Indole is a volatile compound and can be used, in conjunction with several terpenoids, to form cocktails of volatile products that are used in parasitic defense [PMID 11556781]. However, indole can be directed to the pathway described here, where is it converted into benzoxazinoids by a series of cytochrome P450-dependent monooxygenases. In successive reactions catalyzed by Bx2, Bx3, Bx4 and Bx5 four oxygen atoms are introduced into the indole moiety, producing DIBOA, whichis glucosylated by the enzymes Bx8 and Bx9, forming DIBOA-β-D-glucoside. DIBOA is the main benzoxazinoid in barley. Some plants, like maize, continue by modifying DIBOA-β-D-glucoside into DIMBOA-β-D-glucoside. This is described in pathway DIMBOA-glucoside biosynthesis.
